# Vesicle trafficking > post-Golgi trafficking > coat protein recruiting > ARF-GTPase guanyl-nucleotide exchange

Organism: Panicum hallii
Source: MapMan bin assignment (PLAZA 5.0)

Vesicle trafficking > post-Golgi trafficking > coat protein recruiting > ARF-GTPase guanyl-nucleotide exchange > ARF-GEF factor (GBF) (4):
Pahal.9G388800, Pahal.9G142200, Pahal.3G434100, Pahal.4G109000

Vesicle trafficking > post-Golgi trafficking > coat protein recruiting > ARF-GTPase guanyl-nucleotide exchange > ARF-GEF factor (BIG) (4):
Pahal.1G070800, Pahal.2G411800, Pahal.4G080000, Pahal.9G533000

Identifier: 22.3.2.2
Parent bin: Vesicle trafficking > post-Golgi trafficking > coat protein recruiting
Child terms with annotated genes: Vesicle trafficking > post-Golgi trafficking > coat protein recruiting > ARF-GTPase guanyl-nucleotide exchange > ARF-GEF factor (GBF) (4); Vesicle trafficking > post-Golgi trafficking > coat protein recruiting > ARF-GTPase guanyl-nucleotide exchange > ARF-GEF factor (BIG) (4)
